Lipopolysaccharide biosynthesis in Aquimarina algiphila

Class: Bacterial outer membrane biogenesis. Proteins placed by automatic annotation (unreviewed entries).

Member: 3-deoxy-8-phosphooctulonate synthase (EC 2.5.1.55). Genes: FOF46_10530 (A0A554VLA1)
  D-arabinose 5-phosphate + phosphoenolpyruvate + H2O = 3-deoxy-alpha-D-manno-2-octulosonate-8-phosphate + phosphate [RHEA:14053]
